5-phospho-alpha-D-ribose 1-diphosphate biosynthesis in Priestia aryabhattai

Class: Metabolic intermediate biosynthesis. Proteins placed by automatic annotation (unreviewed entries).

Sub-pathway: 5-phospho-alpha-D-ribose 1-diphosphate from D-ribose 5-phosphate (route I)
Step 1 of 1: ribose-phosphate diphosphokinase (EC 2.7.6.1). Genes: prs (HNP21_005977, A0A7W3NH30)
  D-ribose 5-phosphate + ATP = 5-phospho-alpha-D-ribose 1-diphosphate + AMP + H(+) [RHEA:15609]

Not placed at a step:
Member: phosphopentomutase (EC 5.4.2.7). Genes: deoB (HNP21_003624, A0A7W3NCK9), deoB (HNP21_004961, A0A7W3NF64)
  alpha-D-ribose 1-phosphate = D-ribose 5-phosphate [RHEA:18793]
  2-deoxy-alpha-D-ribose 1-phosphate = 2-deoxy-D-ribose 5-phosphate [RHEA:27658]
